# Non-homologous end-joining - Proteiniclasticum sp. QWL-01
KEGG pathway proq03450
Organism: Proteiniclasticum sp. QWL-01 (Prokaryotes > Bacteria > Clostridia > Proteiniclasticum)
Genes are placed on KEGG's reference pathway by orthology. The organism may not use every step.
Only part of this genome's gene assignments is listed here.
Class: Genetic Information Processing > Replication and repair

Genes
* ligD (P6M73_10480): bifunctional non-homologous end joining protein LigD [K01971; EC 6.5.1.1]
